Renal cell carcinoma - Macrotis lagotis (bilby)
KEGG pathway mlao05211
Organism: Macrotis lagotis (bilby) (Eukaryotes > Animals > Mammals > other Metatheria)
Projected from a reference pathway through KEGG orthologs, so not all of it need apply to this organism.
Only part of this genome's gene assignments is listed here.
Class: Human Diseases > Cancer: specific types

Interactions and regulation (reference wiring, genes placed by orthology)
* CREBBP/EP300 binds HIF1A/EPAS1.
* HIF1A/EPAS1 induces expression of SLC2A1, TGFB1/TGFB3/141513148 [TGFB2], PDGFB and TGFA.
* EGLN2/EGLN1/EGLN3 activates HIF1A/EPAS1.
* ARNT/ARNT2 binds HIF1A/EPAS1.
* HGF activates MET.
* MET activates GAB1 by phosphorylation.
* MET activates GRB2.
* GRB2 activates SOS1/SOS2.
* GAB1 activates PIK3CA group (PIK3CA, PIK3CB, PIK3CD, PIK3R1, PIK3R2, PIK3R3), CRK/CRKL, PTPN11/141515978 [PTPN11] and GRB2.
* PTPN11/141515978 [PTPN11] acts indirectly on MAPK3/MAPK1.
* MAPK3/MAPK1 activates ETS1 and JUN by phosphorylation.
* CRK/CRKL activates RAPGEF1.
* RAPGEF1 activates RAP1A/RAP1B/141499243 [RAP1B].
* PIK3CA group acts indirectly on AKT1/AKT2/AKT3.
* AKT1/AKT2/AKT3 inhibits BAD.
* BRAF/RAF1/ARAF activates MAP2K1/MAP2K2/141522752 [MAP2K1] by phosphorylation.
* MAP2K1/MAP2K2/141522752 [MAP2K1] activates MAPK3/MAPK1 by phosphorylation.
* RAC1 activates PAK1 group (PAK1, PAK2, PAK3, PAK6).
* CDC42 activates PAK1 group.
* Fumarate inhibits EGLN2/EGLN1/EGLN3.

Genes
* PIK3CA (141490744): phosphatidylinositol-4,5-bisphosphate 3-kinase catalytic subunit alpha/beta/delta [K00922; EC 2.7.1.153]
* PIK3CB (141507321): phosphatidylinositol-4,5-bisphosphate 3-kinase catalytic subunit alpha/beta/delta [K00922; EC 2.7.1.153]
* PIK3CD (141509177): phosphatidylinositol-4,5-bisphosphate 3-kinase catalytic subunit alpha/beta/delta [K00922; EC 2.7.1.153]
* FH (141513257): fumarate hydratase, class II [K01679; EC 4.2.1.2]
* BAD (141518845): Bcl-2-antagonist of cell death [K02158]
* PIK3R1 (141498262): phosphoinositide-3-kinase regulatory subunit alpha/beta/delta [K02649]
* PIK3R2 (141501125): phosphoinositide-3-kinase regulatory subunit alpha/beta/delta [K02649]
* PIK3R3 (141512534): phosphoinositide-3-kinase regulatory subunit alpha/beta/delta [K02649]
* ETS1 (141508067): C-ets-1 [K02678]
* HRAS (141518566): GTPase HRas [K02833]
* SOS1 (141500800): son of sevenless [K03099]
* SOS2 (141506565): son of sevenless [K03099]
* RBX1 (141515442): E3 ubiquitin-protein ligase RBX1 [K03868; EC 2.3.2.32]
* CUL2 (141492641): cullin 2 [K03870]
* VHL (141496254): von Hippel-Lindau disease tumor supressor [K03871]
* ELOC (141502091): elongin-C [K03872]
* ELOB (141495529): elongin-B [K03873]
* RAP1A (141488399): Ras-related protein Rap-1A [K04353]
* GRB2 (141514095): growth factor receptor-bound protein 2 [K04364]
* BRAF (141492855): B-Raf proto-oncogene serine/threonine-protein kinase [K04365; EC 2.7.11.1]
* RAF1 (141496234): RAF proto-oncogene serine/threonine-protein kinase [K04366; EC 2.7.11.1]
* MAP2K1 (141521659): mitogen-activated protein kinase kinase 1 [K04368; EC 2.7.12.2]
* 141522752: mitogen-activated protein kinase kinase 1 [K04368; EC 2.7.12.2]
* MAP2K2 (141500645): mitogen-activated protein kinase kinase 2 [K04369; EC 2.7.12.2]
* MAPK3 (141495705): mitogen-activated protein kinase 1/3 [K04371; EC 2.7.11.24]
* MAPK1 (141502056): mitogen-activated protein kinase 1/3 [K04371; EC 2.7.11.24]
* RAC1 (141498518): Ras-related C3 botulinum toxin substrate 1 [K04392]
* CDC42 (141509018): cell division control protein 42 [K04393]
* PAK1 (141508382): p21-activated kinase 1 [K04409; EC 2.7.11.1]
* PAK2 (141507274): p21-activated kinase 2 [K04410; EC 2.7.11.1]
* CRK (141488799): C-crk adapter molecule crk [K04438]
* CRKL (141502038): C-crk adapter molecule crk [K04438]
* JUN (141512408): transcription factor AP-1 [K04448]
* AKT1 (141506437): RAC serine/threonine-protein kinase [K04456; EC 2.7.11.1]
* AKT2 (141509479): RAC serine/threonine-protein kinase [K04456; EC 2.7.11.1]
* AKT3 (141513246): RAC serine/threonine-protein kinase [K04456; EC 2.7.11.1]
* CREBBP (141495488): E1A/CREB-binding protein [K04498; EC 2.3.1.48]
* EP300 (141515443): E1A/CREB-binding protein [K04498; EC 2.3.1.48]
* MET (141493028): proto-oncogene tyrosine-protein kinase Met [K05099; EC 2.7.10.1]
* HGF (141493126): hepatocyte growth factor [K05460]
* PAK3 (141498027): p21-activated kinase 3 [K05733; EC 2.7.11.1]
* PAK6 (141522027): p21-activated kinase 6 [K05735; EC 2.7.11.1]
* RAPGEF1 (141505229): Rap guanine nucleotide exchange factor 1 [K06277]
* CDKN1A (141523321): cyclin-dependent kinase inhibitor 1A [K06625]
* PTPN11 (141501625): tyrosine-protein phosphatase non-receptor type 11 isoform X1 [K07293; EC 3.1.3.48]
* 141515978: LOW QUALITY PROTEIN: tyrosine-protein phosphatase non-receptor type 11-like [K07293; EC 3.1.3.48]
* SLC2A1 (141508844): MFS transporter, SP family, solute carrier family 2 (facilitated glucose transporter), member 1 [K07299]
* KRAS (141493218): GTPase KRas [K07827]
* NRAS (141488434): GTPase NRas [K07828]
* 141499243: Ras-related protein Rap-1B [K07836]
* RAP1B (141514920): Ras-related protein Rap-1B [K07836]
* HIF1A (141522482): hypoxia-inducible factor 1 alpha [K08268]
* TGFA (141503061): transforming growth factor, alpha [K08774]
* ARAF (141497907): A-Raf proto-oncogene serine/threonine-protein kinase [K08845; EC 2.7.11.1]
* EPAS1 (141501325): hypoxia-inducible factor 2 alpha [K09095]
* ARNT (141488580): aryl hydrocarbon receptor nuclear translocator [K09097]
* TFE3 (141503023): transcription factor E3 [K09105]
* EGLN2 (141509500): hypoxia-inducible factor prolyl hydroxylase [K09592; EC 1.14.11.29]
* EGLN1 (141513307): hypoxia-inducible factor prolyl hydroxylase [K09592; EC 1.14.11.29]
* EGLN3 (141522171): hypoxia-inducible factor prolyl hydroxylase [K09592; EC 1.14.11.29]
* GAB1 (141517832): GRB2-associated-binding protein 1 [K09593]
* FLCN (141502790): folliculin [K09594]
* PRCC (141513416): proline-rich protein PRCC [K13105]
* TGFB1 (141508584): transforming growth factor beta-1 [K13375]
* 141513148: transforming growth factor beta-2 [K13376]
* TGFB3 (141522890): transforming growth factor beta-3 [K13377]
* ARNT2 (141521444): aryl hydrocarbon receptor nuclear translocator 2 [K15589]
* PDGFB (141515418): platelet-derived growth factor subunit B [K17386]
